Organism: Lotus japonicus
Source: PlantRegMap
Method: promoter scan with the factor's binding motif, no further support

Genes with the motif in their promoter (859):
Lj6g3v0896510, Lj3g3v1775170, Lj5g3v2060750, Lj3g3v2480940, Lj4g3v1683110, Lj6g3v0961540, Lj5g3v0614520, Lj3g3v3639350, Lj3g3v0948500, Lj4g3v2990110, Lj0g3v0007719, Lj4g3v1983670, Lj5g3v0712280, Lj3g3v1145780, Lj0g3v0066079, Lj2g3v1455440, Lj0g3v0081559, Lj1g3v0604810, Lj2g3v0911950, Lj0g3v0069229, Lj0g3v0192619, Lj1g3v5035010, Lj2g3v0754310, Lj2g3v1105270, Lj2g3v1337690,
Lj4g3v2405400, Lj3g3v1896460, Lj0g3v0165539, Lj5g3v2240800, Lj6g3v1878780, Lj0g3v0206509, Lj0g3v0280699, Lj5g3v0931630, Lj1g3v4790840, Lj0g3v0009769, Lj0g3v0269899, Lj1g3v5061260, Lj4g3v1329970, Lj1g3v0449050, Lj2g3v2125130, Lj3g3v0965740, Lj2g3v2876150, Lj0g3v0032829, Lj0g3v0256319, Lj2g3v0104960, Lj0g3v0234179, Lj0g3v0109769, Lj0g3v0020159, Lj1g3v4931670, Lj1g3v4081760,
Lj0g3v0198279, Lj3g3v0563900, Lj4g3v3014500, Lj0g3v0216629, Lj6g3v1752920, Lj5g3v1853470, Lj5g3v1428980, Lj2g3v0690140, Lj5g3v0670410, Lj1g3v1911780, Lj1g3v1147510, Lj0g3v0009749, Lj5g3v0112030, Lj3g3v2443330, Lj0g3v0270789, Lj0g3v0072949, Lj0g3v0208399, Lj1g3v4274410, Lj5g3v1174560, Lj1g3v1650110, Lj1g3v1219080, Lj0g3v0270139, Lj0g3v0114539, Lj2g3v0921510, Lj1g3v4753290,
Lj1g3v0873000, Lj0g3v0075739, Lj4g3v2821270, Lj5g3v0540000, Lj0g3v0194849, Lj0g3v0039649, Lj1g3v0267440, Lj1g3v4863140, Lj0g3v0125399, Lj0g3v0177429, Lj1g3v3063830, Lj0g3v0210139, Lj4g3v0961080, Lj6g3v1931810, Lj0g3v0001109, Lj3g3v0949000, Lj1g3v0365280, Lj6g3v1417030, Lj1g3v0116620, Lj3g3v3639380, Lj0g3v0277239, Lj0g3v0223109, Lj2g3v1732370, Lj0g3v0162209, Lj3g3v0259440,
Lj4g3v0486290, Lj3g3v1061170, Lj1g3v4931660, Lj5g3v1697020, Lj0g3v0169119, Lj0g3v0115119, Lj0g3v0121789, Lj3g3v2848860, Lj0g3v0182159, Lj0g3v0231279, Lj0g3v0056639, Lj0g3v0172499, Lj5g3v1117140, Lj3g3v2908510, Lj4g3v1223840, Lj4g3v1330550, Lj2g3v0264250, Lj6g3v2056790, Lj4g3v1177650, Lj3g3v1378360, Lj0g3v0206119, Lj0g3v0096279, Lj0g3v0037569, Lj1g3v3641910, Lj5g3v1129530,
Lj2g3v0914610, Lj1g3v1486330, Lj3g3v0597300, Lj3g3v1064850, Lj4g3v0188690, Lj0g3v0230199, Lj0g3v0154919, Lj0g3v0274989, Lj6g3v0930090, Lj0g3v0039529, Lj0g3v0203989, Lj1g3v0808640, Lj0g3v0001129, Lj0g3v0007259, Lj1g3v2254730, Lj1g3v0416180, Lj0g3v0037249, Lj0g3v0071109, Lj1g3v0270180, Lj5g3v0508180, Lj6g3v1077680, Lj2g3v3245740, Lj2g3v1242350, Lj0g3v0024029, Lj4g3v1154490,
Lj0g3v0142089, Lj4g3v0758130, Lj0g3v0002889, Lj1g3v4156020, Lj1g3v0414770, Lj1g3v1798840, Lj3g3v2848910, Lj0g3v0270799, Lj5g3v1665190, Lj6g3v1880360, Lj1g3v2512620, Lj0g3v0040799, Lj2g3v1155610, Lj2g3v3188500, Lj4g3v0575170, Lj0g3v0093479, Lj0g3v0168239, Lj3g3v3069000, Lj0g3v0034039, Lj0g3v0180399, Lj0g3v0046059, Lj2g3v0878900, Lj5g3v1174550, Lj6g3v0002300, Lj2g3v1984350,
Lj0g3v0001049, Lj0g3v0263629, Lj0g3v0218189, Lj1g3v0318170, Lj1g3v3150010, Lj0g3v0069219, Lj0g3v0151579, Lj4g3v0484880, Lj2g3v1451850, Lj0g3v0070819, Lj0g3v0270129, Lj0g3v0081129, Lj2g3v1241130, Lj0g3v0270059, Lj1g3v1181950, Lj0g3v0178379, Lj0g3v0180019, Lj0g3v0015089, Lj0g3v0119639, Lj1g3v3718120, Lj1g3v2938560, Lj1g3v2580640, Lj1g3v4753390, Lj1g3v2312940, Lj4g3v0770780,
Lj3g3v2908650, Lj0g3v0215939, Lj4g3v0669770, Lj4g3v1062150, Lj1g3v3668860, Lj1g3v3023550, Lj1g3v4480280, Lj1g3v0463490, Lj0g3v0284169, Lj3g3v0755600, Lj1g3v1991810, Lj0g3v0083769, Lj4g3v2298220, Lj2g3v1337670, Lj3g3v2309880, Lj1g3v2012960, Lj2g3v1014230, Lj1g3v4753310, Lj0g3v0112979, Lj0g3v0235669, Lj0g3v0257629, Lj0g3v0179249, Lj2g3v3139180, Lj0g3v0071029, Lj3g3v2809630,
Lj1g3v3904400, Lj0g3v0159899, Lj4g3v2990120, Lj4g3v1107490, Lj0g3v0279989, Lj0g3v0131029, Lj1g3v0464530, Lj5g3v1873030, Lj1g3v3580410, Lj0g3v0125269, Lj6g3v1705050, Lj1g3v2296520, Lj0g3v0260869, Lj1g3v2979180, Lj0g3v0112059, Lj0g3v0226589, Lj1g3v2267190, Lj6g3v1372000, Lj5g3v0976090, Lj0g3v0114529, Lj3g3v0965420, Lj6g3v2270980, Lj2g3v3260110, Lj1g3v3458480, Lj0g3v0033849,
Lj5g3v1302280, Lj1g3v3646420, Lj2g3v0922630, Lj5g3v0805130, Lj1g3v3918020, Lj1g3v1527410, Lj0g3v0170059, Lj3g3v0950490, Lj4g3v1881730, Lj0g3v0067899, Lj5g3v1003260, Lj2g3v1389400, Lj6g3v1093410, Lj0g3v0174489, Lj0g3v0015069, Lj0g3v0048139, Lj1g3v4485320, Lj0g3v0273089, Lj3g3v3200910, Lj0g3v0188869, Lj2g3v1349280, Lj1g3v3328800, Lj5g3v0875850, Lj0g3v0003869, Lj1g3v1768920,
Lj1g3v4448160, Lj6g3v1787820, Lj3g3v0394910, Lj0g3v0267629, Lj0g3v0265979, Lj5g3v1759390, Lj2g3v1732380, Lj2g3v1472960, Lj0g3v0127209, Lj4g3v2293400, Lj2g3v1455450, Lj5g3v0792890, Lj3g3v0755180, Lj4g3v0094900, Lj5g3v1004230, Lj2g3v0635560, Lj1g3v1650230, Lj0g3v0174989, Lj1g3v3906720, Lj1g3v1112780, Lj4g3v1746230, Lj2g3v0727400, Lj6g3v1878800, Lj2g3v0040570, Lj4g3v1199730,
Lj4g3v2400500, Lj3g3v0548540, Lj5g3v0586580, Lj0g3v0011989, Lj1g3v0263020, Lj1g3v4957810, Lj3g3v2315550, Lj0g3v0234709, Lj2g3v3164080, Lj0g3v0270469, Lj0g3v0114249, Lj0g3v0072939, Lj4g3v1108120, Lj0g3v0260829, Lj1g3v1527630, Lj5g3v2288460, Lj0g3v0082559, Lj0g3v0048289, Lj0g3v0208349, Lj0g3v0195079, Lj0g3v0087789, Lj1g3v0415720, Lj0g3v0154019, Lj0g3v0155249, Lj1g3v5060620,
Lj0g3v0050389, Lj1g3v1386590, Lj0g3v0207659, Lj3g3v1928770, Lj0g3v0039249, Lj4g3v0445460, Lj1g3v4864190, Lj2g3v0571750, Lj0g3v0186119, Lj5g3v1696880, Lj2g3v1453900, Lj1g3v0116670, Lj0g3v0262939, Lj2g3v3319080, Lj2g3v0205750, Lj1g3v2373640, Lj0g3v0279669, Lj0g3v0219929, Lj6g3v0388010, Lj2g3v0741720, Lj6g3v1590800, Lj0g3v0193509, Lj6g3v0961590, Lj2g3v2937480, Lj5g3v0747110,
Lj0g3v0271369, Lj4g3v2365220, Lj3g3v2576120, Lj0g3v0118629, Lj0g3v0062109, Lj3g3v0950370, Lj0g3v0154559, Lj0g3v0157169, Lj3g3v0828250, Lj3g3v2906250, Lj5g3v0900760, Lj0g3v0103539, Lj0g3v0096579, Lj0g3v0202859, Lj0g3v0143849, Lj4g3v1920950, Lj0g3v0055769, Lj0g3v0185009, Lj1g3v0652020, Lj4g3v2446210, Lj0g3v0097459, Lj0g3v0163069, Lj1g3v3918090, Lj0g3v0175169, Lj4g3v1881720,
Lj0g3v0142479, Lj1g3v0003110, Lj0g3v0049079, Lj5g3v0628100, Lj4g3v0669760, Lj0g3v0054589, Lj0g3v0122729, Lj6g3v0110760, Lj0g3v0244509, Lj0g3v0269429, Lj0g3v0260879, Lj2g3v1014460, Lj0g3v0214329, Lj3g3v1631700, Lj1g3v3041560, Lj0g3v0131469, Lj5g3v2258430, Lj4g3v0216600, Lj1g3v0395700, Lj1g3v2095450, Lj2g3v1155620, Lj3g3v0824790, Lj6g3v0896560, Lj0g3v0276969, Lj2g3v0438760,
Lj0g3v0192319, Lj4g3v2282930, Lj0g3v0024699, Lj4g3v1330070, Lj0g3v0154439, Lj0g3v0033729, Lj5g3v2260730, Lj0g3v0161079, Lj4g3v1329280, Lj4g3v0166100, Lj0g3v0276979, Lj0g3v0262069, Lj4g3v3114550, Lj1g3v3991520, Lj2g3v2088000, Lj5g3v1602450, Lj6g3v0062060, Lj2g3v2660400, Lj3g3v3386780, Lj2g3v3234670, Lj5g3v1697090, Lj2g3v0776810, Lj2g3v3373130, Lj4g3v2788160, Lj4g3v0280980,
Lj0g3v0014299, Lj3g3v3363530, Lj4g3v0654850, Lj1g3v2373630, Lj0g3v0148409, Lj0g3v0014349, Lj2g3v2256410, Lj0g3v0005429, Lj0g3v0156819, Lj2g3v0742070, Lj3g3v1061390, Lj0g3v0045169, Lj2g3v1068380, Lj4g3v1388840, Lj0g3v0134259, Lj0g3v0259909, Lj6g3v1878790, Lj4g3v3003900, Lj3g3v1062540, Lj5g3v1697100, Lj3g3v3737680, Lj2g3v2125050, Lj0g3v0194879, Lj1g3v2942100, Lj5g3v2298030,
Lj1g3v1091280, Lj5g3v0962980, Lj0g3v0193699, Lj1g3v3556890, Lj2g3v1659360, Lj3g3v1876270, Lj3g3v3312780, Lj4g3v0445570, Lj1g3v1786070, Lj5g3v2258450, Lj1g3v4604390, Lj0g3v0142309, Lj4g3v0961070, Lj5g3v1956860, Lj5g3v1697010, Lj0g3v0181999, Lj1g3v0318720, Lj0g3v0184999, Lj3g3v1439170, Lj6g3v0484130, Lj4g3v1388070, Lj0g3v0090729, Lj3g3v0916990, Lj1g3v3254660, Lj0g3v0005669,
Lj0g3v0217709, Lj0g3v0254869, Lj0g3v0236379, Lj3g3v1642230, Lj1g3v3789390, Lj0g3v0069859, Lj0g3v0089839, Lj0g3v0200259, Lj4g3v3095030, Lj0g3v0002929, Lj0g3v0155129, Lj0g3v0270839, Lj3g3v1567860, Lj1g3v4724820, Lj5g3v1208100, Lj3g3v1517430, Lj0g3v0094219, Lj4g3v0507990, Lj4g3v2120440, Lj0g3v0237469, Lj2g3v3339740, Lj0g3v0244499, Lj0g3v0281999, Lj2g3v1069080, Lj3g3v1652430,
Lj2g3v1019900, Lj1g3v0052090, Lj3g3v0397050, Lj5g3v0529250, Lj2g3v1069090, Lj2g3v2817750, Lj1g3v5062630, Lj6g3v0896530, Lj0g3v0071539, Lj0g3v0211089, Lj4g3v1388270, Lj1g3v2296370, Lj4g3v0496800, Lj0g3v0153889, Lj2g3v0932760, Lj0g3v0071429, Lj4g3v1333370, Lj3g3v2910770, Lj1g3v2069890, Lj0g3v0041349, Lj0g3v0101539, Lj1g3v1991490, Lj0g3v0114549, Lj3g3v1487120, Lj3g3v1061350,
Lj0g3v0237889, Lj0g3v0247349, Lj3g3v1407390, Lj0g3v0251069, Lj1g3v4485300, Lj1g3v0592060, Lj0g3v0272059, Lj0g3v0032409, Lj3g3v1061340, Lj3g3v3639680, Lj0g3v0019599, Lj4g3v0962200, Lj1g3v3690000, Lj4g3v1329550, Lj0g3v0270509, Lj2g3v0914360, Lj3g3v2809750, Lj4g3v0620330, Lj0g3v0256299, Lj4g3v2434970, Lj0g3v0263609, Lj0g3v0263619, Lj4g3v1559440, Lj5g3v1530030, Lj3g3v1642090,
Lj3g3v2661180, Lj0g3v0225239, Lj5g3v0768290, Lj2g3v1985430, Lj0g3v0000999, Lj3g3v1062520, Lj0g3v0206109, Lj3g3v0950190, Lj0g3v0193849, Lj6g3v0898640, Lj3g3v1128980, Lj0g3v0023689, Lj0g3v0256229, Lj2g3v1022120, Lj3g3v2515260, Lj5g3v0539910, Lj0g3v0179209, Lj4g3v0282220, Lj0g3v0151719, Lj2g3v0776820, Lj0g3v0035089, Lj6g3v1104980, Lj3g3v2888600, Lj1g3v4080550, Lj3g3v2661210,
Lj4g3v3099600, Lj6g3v0527240, Lj2g3v1455420, Lj6g3v0326230, Lj0g3v0068619, Lj2g3v1988890, Lj3g3v2661160, Lj4g3v0385800, Lj0g3v0034029, Lj0g3v0099659, Lj4g3v1073780, Lj0g3v0206049, Lj5g3v1204400, Lj0g3v0223789, Lj6g3v1018390, Lj0g3v0177419, Lj2g3v1981890, Lj6g3v0886430, Lj2g3v1979680, Lj1g3v1385260, Lj0g3v0156559, Lj6g3v0609700, Lj3g3v3724430, Lj5g3v2298060, Lj4g3v3055150,
Lj4g3v0496690, Lj0g3v0263589, Lj0g3v0047039, Lj6g3v0898630, Lj1g3v0414640, Lj4g3v1034220, Lj3g3v2414300, Lj0g3v0116639, Lj2g3v1472970, Lj5g3v1003870, Lj6g3v0315140, Lj3g3v2661170, Lj0g3v0097889, Lj5g3v1015730, Lj0g3v0280869, Lj0g3v0247809, Lj1g3v4958860, Lj1g3v2296320, Lj0g3v0131799, Lj1g3v3444040, Lj1g3v4448150, Lj2g3v3245750, Lj0g3v0035329, Lj0g3v0010789, Lj0g3v0081859,
Lj5g3v0553300, Lj5g3v1452120, Lj4g3v0462530, Lj1g3v0725760, Lj2g3v1509400, Lj0g3v0094189, Lj0g3v0059009, Lj0g3v0080009, Lj0g3v0091829, Lj1g3v2095920, Lj0g3v0185929, Lj5g3v2060740, Lj2g3v1182820, Lj6g3v0896540, Lj0g3v0082859, Lj1g3v3218140, Lj4g3v1896070, Lj5g3v0708760, Lj0g3v0243459, Lj6g3v0898660, Lj0g3v0074259, Lj3g3v1113640, Lj5g3v0655930, Lj0g3v0016389, Lj5g3v0724400,
Lj0g3v0115409, Lj0g3v0238379, Lj0g3v0136339, Lj1g3v0269140, Lj0g3v0062029, Lj2g3v0276460, Lj0g3v0094819, Lj4g3v1332820, Lj2g3v1693150, Lj0g3v0079619, Lj0g3v0032819, Lj0g3v0135799, Lj2g3v1167720, Lj5g3v0962990, Lj2g3v2560080, Lj0g3v0023379, Lj3g3v2437620, Lj4g3v2400830, Lj1g3v2627590, Lj3g3v0290250, Lj3g3v3016620, Lj0g3v0021409, Lj1g3v2808020, Lj6g3v0028820, Lj1g3v1147300,
Lj2g3v1242380, Lj1g3v3907770, Lj2g3v3260100, Lj3g3v0669000, Lj0g3v0078559, Lj0g3v0154929, Lj3g3v1295930, Lj5g3v2045120, Lj6g3v1211840, Lj5g3v0866950, Lj0g3v0166159, Lj1g3v2611550, Lj2g3v1455090, Lj4g3v3114080, Lj6g3v2145480, Lj0g3v0090639, Lj1g3v0913340, Lj0g3v0049839, Lj1g3v2512680, Lj3g3v0397090, Lj0g3v0156289, Lj0g3v0056699, Lj2g3v1182830, Lj6g3v1655330, Lj0g3v0079999,
Lj0g3v0014179, Lj1g3v4898020, Lj4g3v0451150, Lj0g3v0005699, Lj1g3v0725770, Lj1g3v3358600, Lj5g3v1203300, Lj5g3v0091580, Lj0g3v0143119, Lj5g3v0553290, Lj2g3v3088180, Lj0g3v0015039, Lj3g3v3261500, Lj3g3v2657800, Lj4g3v0484890, Lj2g3v2843520, Lj0g3v0228229, Lj3g3v1113540, Lj1g3v3530540, Lj1g3v4697600, Lj0g3v0125409, Lj5g3v0402680, Lj0g3v0263139, Lj0g3v0170749, Lj4g3v0484480,
Lj4g3v1335270, Lj2g3v0039290, Lj0g3v0270489, Lj0g3v0035519, Lj1g3v0984190, Lj6g3v2042960, Lj2g3v3319430, Lj0g3v0137669, Lj1g3v3974920, Lj2g3v1707550, Lj0g3v0097019, Lj6g3v0056700, Lj6g3v0920010, Lj3g3v0339160, Lj0g3v0236189, Lj1g3v2296470, Lj5g3v2298040, Lj4g3v2618650, Lj1g3v1585850, Lj2g3v1548470, Lj0g3v0138739, Lj1g3v5060610, Lj5g3v1427660, Lj0g3v0287179, Lj3g3v1440190,
Lj0g3v0108679, Lj1g3v2447100, Lj2g3v1968390, Lj4g3v0866460, Lj0g3v0131189, Lj1g3v0579740, Lj4g3v3113120, Lj0g3v0033419, Lj1g3v2326740, Lj0g3v0113949, Lj3g3v0708090, Lj5g3v1697000, Lj0g3v0164289, Lj2g3v2925170, Lj0g3v0103519, Lj0g3v0143999, Lj3g3v2848880, Lj0g3v0255509, Lj1g3v4407530, Lj6g3v0859020, Lj0g3v0107369, Lj0g3v0249869, Lj0g3v0184469, Lj0g3v0260929, Lj0g3v0124679,
Lj0g3v0118279, Lj1g3v0765570, Lj0g3v0091489, Lj0g3v0108759, Lj0g3v0101599, Lj1g3v4955080, Lj4g3v3113770, Lj3g3v0397270, Lj2g3v1034500, Lj4g3v2250230, Lj2g3v2087670, Lj1g3v0984220, Lj3g3v0668980, Lj1g3v3458800, Lj0g3v0021689, Lj0g3v0267199, Lj0g3v0133569, Lj2g3v2088350, Lj0g3v0014369, Lj3g3v1378350, Lj0g3v0170739, Lj1g3v4081920, Lj0g3v0269419, Lj2g3v3088170, Lj0g3v0177239,
Lj3g3v1933030, Lj0g3v0049959, Lj0g3v0224459, Lj3g3v0139490, Lj5g3v1239830, Lj3g3v0428710, Lj0g3v0054609, Lj0g3v0200209, Lj0g3v0001059, Lj0g3v0194839, Lj0g3v0098579, Lj2g3v1034400, Lj1g3v1809930, Lj0g3v0219459, Lj0g3v0021149, Lj1g3v4093260, Lj0g3v0212769, Lj5g3v2265250, Lj2g3v2659350, Lj6g3v1049000, Lj6g3v0610890, Lj0g3v0276399, Lj2g3v1172630, Lj0g3v0132519, Lj1g3v4728930,
Lj6g3v1149690, Lj1g3v4551290.2, Lj1g3v1385160, Lj3g3v1739240, Lj3g3v1810490, Lj4g3v0450620, Lj0g3v0041009, Lj0g3v0286269, Lj4g3v0685330, Lj2g3v1069170, Lj5g3v1602210, Lj5g3v0841330, Lj3g3v2888590, Lj1g3v2325640, Lj1g3v1385270, Lj0g3v0165099, Lj4g3v1896030, Lj0g3v0035809, Lj0g3v0169129, Lj3g3v3360870, Lj4g3v0877620, Lj0g3v0260219, Lj1g3v4764010, Lj0g3v0129759, Lj0g3v0140039,
Lj5g3v0615400, Lj2g3v2001680, Lj1g3v3329430, Lj2g3v2904880, Lj5g3v0615860, Lj5g3v1004330, Lj1g3v3754830, Lj0g3v0288719, Lj1g3v3171150.2

Regulon: Lj2g3v0621660 targets
